# Teichoic acid biosynthesis - Neisseria weaveri
KEGG pathway nwe00552
Organism: Neisseria weaveri (Prokaryotes > Bacteria > Betaproteobacteria > Neisseria)
Genes are placed on KEGG's reference pathway by orthology. The organism may not use every step.
Class: Metabolism > Glycan biosynthesis and metabolism

Reactions
  di-trans,poly-cis-Undecaprenyl diphosphate => di-trans,poly-cis-Undecaprenyl phosphate. di-trans,poly-cis-Undecaprenyl diphosphate + H2O <=> di-trans,poly-cis-Undecaprenyl phosphate + Orthophosphate (R05627, EC 3.6.1.27). Catalysed by undecaprenyl-diphosphatase: uppP (SAMEA3174300_0173).
  UDP-N-acetyl-alpha-D-glucosamine => UDP-2-acetamido-4-dehydro-2,6-dideoxyglucose. UDP-N-acetyl-alpha-D-glucosamine <=> UDP-2-acetamido-4-dehydro-2,6-dideoxyglucose + H2O (R10266, EC 4.2.1.135). Catalysed by UDP-N-acetylglucosamine 4,6-dehydratase: capD (SAMEA3174300_0081).
